L-histidine degradation into L-glutamate in Thalassobacillus cyri

Class: Amino-acid degradation. Proteins placed by automatic annotation (unreviewed entries).

Sub-pathway: N-formimidoyl-L-glutamate from L-histidine
Step 1 of 3: histidine ammonia-lyase (EC 4.3.1.3). Genes: hutH (SAMN05421743_102330, A0A1H3Y2I4)
  L-histidine = trans-urocanate + NH4(+) [RHEA:21232]
Step 2 of 3: urocanate hydratase (EC 4.2.1.49). Genes: hutU (SAMN05421743_104156, A0A1H4ANM2)
  4-imidazolone-5-propanoate = trans-urocanate + H2O [RHEA:13101]
Step 3 of 3: imidazolonepropionase (EC 3.5.2.7). Genes: hutI (SAMN05421743_104157, A0A1H4AP71)
  4-imidazolone-5-propanoate + H2O = N-formimidoyl-L-glutamate [RHEA:23660]
